Organism: Calamus simplicifolius
Source: MapMan bin assignment (PLAZA 5.0)

Genes assigned to this bin (1):
- CALSI_Maker00033983

MapMan bin: Secondary metabolism > betaines > glycinebetaine biosynthesis > betaine-aldehyde dehydrogenase
Identifier: 9.3.1.2
Parent bin: Secondary metabolism > betaines > glycinebetaine biosynthesis
